Pathway: Two-component system - Flavobacterium adiutor
KEGG pathway fadi02020
Organism: Flavobacterium adiutor (Prokaryotes > Bacteria > Bacteroidota > Flavobacterium)
Projected from a reference pathway through KEGG orthologs, so not all of it need apply to this organism.
Only part of this genome's gene assignments is listed here.
Class: Environmental Information Processing > Signal transduction

[Genes]
* ACNC7R_08215: acetyl-CoA C-acyltransferase [K00626; EC 2.3.1.9]
* rpoN (ACNC7R_01915): RNA polymerase sigma-54 factor [K03092]
